Vancomycin resistance - Renibacterium salmoninarum
KEGG pathway rsa01502
Organism: Renibacterium salmoninarum (Prokaryotes > Bacteria > Actinomycetota > Renibacterium)
Projected from a reference pathway through KEGG orthologs, so not all of it need apply to this organism.
Class: Human Diseases > Drug resistance: antimicrobial

Genes:
RSal33209_0873: D-alanine--D-alanine ligase [K01921; EC 6.3.2.4]
RSal33209_0874: alanine racemase [K01775; EC 5.1.1.1]
RSal33209_1700: alanine racemase [K01775; EC 5.1.1.1]
RSal33209_2498: UDP-N-acetylmuramoyl-tripeptide--D-alanyl-D-alanine ligase [K01929; EC 6.3.2.10]
RSal33209_2497: phospho-N-acetylmuramoyl-pentapeptide-transferase [K01000; EC 2.7.8.13]
RSal33209_0438: phospho-N-acetylmuramoyl-pentapeptide-transferase [K01000; EC 2.7.8.13]
RSal33209_2494: UDP-N-acetylglucosamine--N-acetylmuramyl-(pentapeptide) pyrophosphoryl-undecaprenol N-acetylglucosamine transferase [K02563; EC 2.4.1.227]
RSal33209_1733: D-alanyl-D-alanine metallocarboxypeptidase [K07260; EC 3.4.17.14]
RSal33209_0714: D-alanyl-D-alanine metallocarboxypeptidase [K07260; EC 3.4.17.14]
RSal33209_1896: hypothetical membrane protein [K18353]
vanW (RSal33209_2415): vancomycin B-type resistance protein [K18346]
